One subsystem of AGORA2 Enterococcus sp 7L76, a genome-scale metabolic model of Enterococcus sp 7L76, version 2.01: 154 reactions and 199 genes (part 1 of 2).

- 1,5-Diaminopentane [cytosol] -> 1,5-Diaminopentane [extracellular space]. 1,5-Diaminopentane (cadaverine) export, no gene assigned.
- 5-Fluorouracil [extracellular space] <-> 5-Fluorouracil [cytosol]. 5-Fluorouracil transport via Faciliated Diffusion, no gene assigned.
- Acetaldehyde [extracellular space] <-> Acetaldehyde [cytosol]. Acetaldehyde Reversible Transport, no gene assigned.
- N-acetyl-D-glucosamine [extracellular space] + H+ [extracellular space] -> N-acetyl-D-glucosamine [cytosol] + H+ [cytosol]. N-acetylglucosamine transport via proton symport irreversible, no gene assigned.
- N-acetyl-D-glucosamine [extracellular space] + Phosphoenolpyruvate [cytosol] -> N-acetyl-D-glucosamine 6-phosphate(2-) [cytosol] + Pyruvate [cytosol]. N-Acetyl-D-glucosamine transport via PEP:Pyr PTS (EC 2.7.1.69), encoded by 657310.3.peg.1648 and 657310.3.peg.2773.
- (R)-Acetoin [extracellular space] <-> (R)-Acetoin [cytosol]. R acetoin diffusion, no gene assigned.
- Acetate [extracellular space] <-> Acetate [cytosol]. acetate transporter, no gene assigned.
- Adenosylcobalamin [extracellular space] + ATP [cytosol] + H2O [cytosol] -> Adenosylcobalamin [cytosol] + ADP [cytosol] + H+ [cytosol] + phosphate [cytosol]. Adenosylcobalamin transport via ABC system, encoded by 657310.3.60_54.peg or 657310.3.61_56.peg.
- L-alanyl-L-aspartate [extracellular space] + ATP [cytosol] + H2O [cytosol] -> ADP [cytosol] + L-alanyl-L-aspartate [cytosol] + H+ [cytosol] + phosphate [cytosol]. L-alanyl-L-aspartate transport via ABC system, encoded by 657310.3.peg.1028 or (657310.3.peg.1383 and 657310.3.peg.1384 and 657310.3.peg.1385 and 657310.3.peg.1388) or 657310.3.peg.1497 or 657310.3.peg.2025 or 657310.3.peg.2060 or 657310.3.peg.2070 or (657310.3.peg.2085 and 657310.3.peg.2086 and 657310.3.peg.2088 and 657310.3.peg.2089) or 657310.3.peg.228 or (657310.3.peg.2676 and 657310.3.peg.2677).
- L-alanyl-L-glutamine [extracellular space] + ATP [cytosol] + H2O [cytosol] -> ADP [cytosol] + L-alanyl-L-glutamine [cytosol] + H+ [cytosol] + phosphate [cytosol]. L-alanyl-L-glutamine transport via ABC system, encoded by 657310.3.peg.1028 or (657310.3.peg.1383 and 657310.3.peg.1384 and 657310.3.peg.1385 and 657310.3.peg.1388) or 657310.3.peg.1497 or 657310.3.peg.2025 or 657310.3.peg.2060 or 657310.3.peg.2070 or (657310.3.peg.2085 and 657310.3.peg.2086 and 657310.3.peg.2088 and 657310.3.peg.2089) or 657310.3.peg.228 or (657310.3.peg.2676 and 657310.3.peg.2677).
- L-alanyl-L-glutamate [extracellular space] + ATP [cytosol] + H2O [cytosol] -> ADP [cytosol] + L-alanyl-L-glutamate [cytosol] + H+ [cytosol] + phosphate [cytosol]. L-alanyl-L-glutamate transport via ABC system, encoded by 657310.3.peg.1028 or (657310.3.peg.1383 and 657310.3.peg.1384 and 657310.3.peg.1385 and 657310.3.peg.1388) or 657310.3.peg.1497 or 657310.3.peg.2025 or 657310.3.peg.2060 or 657310.3.peg.2070 or (657310.3.peg.2085 and 657310.3.peg.2086 and 657310.3.peg.2088 and 657310.3.peg.2089) or 657310.3.peg.228 or (657310.3.peg.2676 and 657310.3.peg.2677).
- L-alanylglycine [extracellular space] + ATP [cytosol] + H2O [cytosol] -> ADP [cytosol] + L-alanylglycine [cytosol] + H+ [cytosol] + phosphate [cytosol]. L-alanylglycine transport via ABC system, encoded by 657310.3.peg.1028 or (657310.3.peg.1383 and 657310.3.peg.1384 and 657310.3.peg.1385 and 657310.3.peg.1388) or 657310.3.peg.1497 or 657310.3.peg.2025 or 657310.3.peg.2060 or 657310.3.peg.2070 or (657310.3.peg.2085 and 657310.3.peg.2086 and 657310.3.peg.2088 and 657310.3.peg.2089) or 657310.3.peg.228 or (657310.3.peg.2676 and 657310.3.peg.2677).
- L-alanyl-L-histidine [extracellular space] + ATP [cytosol] + H2O [cytosol] -> ADP [cytosol] + L-alanyl-L-histidine [cytosol] + H+ [cytosol] + phosphate [cytosol]. L-alanyl-L-histidine transport via ABC system, encoded by 657310.3.peg.1028 or (657310.3.peg.1383 and 657310.3.peg.1384 and 657310.3.peg.1385 and 657310.3.peg.1388) or 657310.3.peg.1497 or 657310.3.peg.2025 or 657310.3.peg.2060 or 657310.3.peg.2070 or (657310.3.peg.2085 and 657310.3.peg.2086 and 657310.3.peg.2088 and 657310.3.peg.2089) or 657310.3.peg.228 or (657310.3.peg.2676 and 657310.3.peg.2677).
- L-alanyl-L-leucine [extracellular space] + ATP [cytosol] + H2O [cytosol] -> ADP [cytosol] + L-alanyl-L-leucine [cytosol] + H+ [cytosol] + phosphate [cytosol]. L-alanyl-L-leucine transport via ABC system, encoded by 657310.3.peg.1028 or (657310.3.peg.1383 and 657310.3.peg.1384 and 657310.3.peg.1385 and 657310.3.peg.1388) or 657310.3.peg.1497 or 657310.3.peg.2025 or 657310.3.peg.2060 or 657310.3.peg.2070 or (657310.3.peg.2085 and 657310.3.peg.2086 and 657310.3.peg.2088 and 657310.3.peg.2089) or 657310.3.peg.228 or (657310.3.peg.2676 and 657310.3.peg.2677).
- L-alanine [extracellular space] <-> L-alanine [cytosol]. Transport of Alanine via Pat4, encoded by 657310.3.2335.peg.
- L-alanyl-L-threonine [extracellular space] + ATP [cytosol] + H2O [cytosol] -> ADP [cytosol] + L-alanyl-L-threonine [cytosol] + H+ [cytosol] + phosphate [cytosol]. L-alanyl-L-threonine transport via ABC system, encoded by 657310.3.peg.1028 or (657310.3.peg.1383 and 657310.3.peg.1384 and 657310.3.peg.1385 and 657310.3.peg.1388) or 657310.3.peg.1497 or 657310.3.peg.2025 or 657310.3.peg.2060 or 657310.3.peg.2070 or (657310.3.peg.2085 and 657310.3.peg.2086 and 657310.3.peg.2088 and 657310.3.peg.2089) or 657310.3.peg.228 or (657310.3.peg.2676 and 657310.3.peg.2677).
- Allantoin [extracellular space] + H+ [extracellular space] <-> Allantoin [cytosol] + H+ [cytosol]. Allatoin transport in via proton symport, encoded by (657310.3.peg.1981 and 657310.3.peg.1982) or 657310.3.peg.2249.
- Arbutin [extracellular space] + Phosphoenolpyruvate [cytosol] -> Arbutin 6-phosphate [cytosol] + Pyruvate [cytosol]. arbutin transport via PEP:Pyr PTS, encoded by (657310.3.peg.1648 and 657310.3.peg.1897) or (657310.3.peg.1648 and 657310.3.peg.1897) or (657310.3.peg.1648 and 657310.3.peg.1897) or (657310.3.peg.1648 and 657310.3.peg.2865) or (657310.3.peg.1648 and 657310.3.peg.2865) or (657310.3.peg.1648 and 657310.3.peg.2865) or (657310.3.peg.1648 and 657310.3.peg.888) or (657310.3.peg.1648 and 657310.3.peg.888) or (657310.3.peg.1648 and 657310.3.peg.888).
- L-arabinose [extracellular space] + ATP [cytosol] + H2O [cytosol] -> ADP [cytosol] + L-arabinose [cytosol] + H+ [cytosol] + phosphate [cytosol]. L-arabinose transport via ABC system (EC 3.6.3.17), encoded by 657310.3.peg.1359 or (657310.3.peg.530 and 657310.3.peg.531 and 657310.3.peg.532).
- L-arginine [extracellular space] + ATP [cytosol] + H2O [cytosol] -> ADP [cytosol] + L-arginine [cytosol] + H+ [cytosol] + phosphate [cytosol]. L-arginine transport via ABC system (EC 3.6.3.21), encoded by 657310.3.1400_30.peg.
- L-arginine [extracellular space] + Ornithine [cytosol] <-> L-arginine [cytosol] + Ornithine [extracellular space]. Y+Lat2 Utilized Transport, encoded by 657310.3.16.peg.
- Arsenobetaine [extracellular space] + ATP [cytosol] + H2O [cytosol] -> ADP [cytosol] + Arsenobetaine [cytosol] + H+ [cytosol] + phosphate [cytosol]. arsenobetaine transport in via ABC system, encoded by 657310.3.peg.924 and 657310.3.peg.925.
- L-asparagine [extracellular space] + H+ [extracellular space] <-> L-asparagine [cytosol] + H+ [cytosol]. L-asparagine reversible transport via proton symport, no gene assigned.
- ATP [cytosol] + calcium(2+) [extracellular space] + H2O [cytosol] -> ADP [cytosol] + calcium(2+) [cytosol] + H+ [cytosol] + phosphate [cytosol]. calcium transport via ABC system (EC 3.6.3, 3.6.3.8), no gene assigned.
- ATP [cytosol] + Cob(I)alamin [extracellular space] + H2O [cytosol] -> ADP [cytosol] + Cob(I)alamin [cytosol] + H+ [cytosol] + phosphate [cytosol]. Cob(1)alamin transport via ABC system (EC 3.6.3.33), encoded by 657310.3.peg.61 and 657310.3.peg.62.
- ATP [cytosol] + Cob(II)alamin [extracellular space] + H2O [cytosol] -> ADP [cytosol] + Cob(II)alamin [cytosol] + H+ [cytosol] + phosphate [cytosol]. Cob(II)alamin transport via ABC system, encoded by 657310.3.peg.61 and 657310.3.peg.62.
- ATP [cytosol] + Cadmium [cytosol] + H2O [cytosol] -> ADP [cytosol] + Cadmium [extracellular space] + H+ [cytosol] + phosphate [cytosol]. cadmium transport out via ABC system (EC 3.6.3.3, 3.6.3.46), encoded by 657310.3.peg.1434 or 657310.3.peg.1560 or 657310.3.peg.2008 or 657310.3.peg.2721 or 657310.3.peg.910.
- cellobiose [extracellular space] + Phosphoenolpyruvate [cytosol] -> 6-Phospho-beta-D-glucosyl-(1,4)-D-glucose [cytosol] + Pyruvate [cytosol]. cellobiose transport via PEPPyr PTS, encoded by (657310.3.peg.1200 and 657310.3.peg.1201 and 657310.3.peg.1202 and 657310.3.peg.1203 and 657310.3.peg.1280 and 657310.3.peg.1281 and 657310.3.peg.1282 and 657310.3.peg.1472 and 657310.3.peg.1874 and 657310.3.peg.1992 and 657310.3.peg.1993 and 657310.3.peg.2257 and 657310.3.peg.2392 and 657310.3.peg.2612) or 657310.3.peg.206 or 657310.3.peg.2391.
- ATP [cytosol] + L-cysteinylglycine [extracellular space] + H2O [cytosol] -> ADP [cytosol] + L-cysteinylglycine [cytosol] + H+ [cytosol] + phosphate [cytosol]. L-cysteinylglycine transport via ABC system, encoded by 657310.3.peg.1028 or (657310.3.peg.1383 and 657310.3.peg.1384 and 657310.3.peg.1385 and 657310.3.peg.1388) or 657310.3.peg.1497 or 657310.3.peg.2025 or 657310.3.peg.2060 or 657310.3.peg.2070 or (657310.3.peg.2085 and 657310.3.peg.2086 and 657310.3.peg.2088 and 657310.3.peg.2089) or 657310.3.peg.228 or (657310.3.peg.2676 and 657310.3.peg.2677).
- ATP [cytosol] + Choline [extracellular space] + H2O [cytosol] -> ADP [cytosol] + Choline [cytosol] + H+ [cytosol] + phosphate [cytosol]. choline transport via ABC system, encoded by 657310.3.peg.1443 and 657310.3.peg.1444 and 657310.3.peg.1445 and 657310.3.peg.1446.
- ATP [cytosol] + Choline sulfate [extracellular space] + H2O [cytosol] -> ADP [cytosol] + Choline sulfate [cytosol] + H+ [cytosol] + phosphate [cytosol]. Choline ABC transport, encoded by 657310.3.peg.1443 and 657310.3.peg.1444 and 657310.3.peg.1445 and 657310.3.peg.1446.
- CO2 [extracellular space] <-> CO2 [cytosol]. CO2 Transporter via Diffusion, no gene assigned.
- Co2+ [cytosol] <-> Co2+ [extracellular space]. cobalt transport in/out via permease (no H+), encoded by 657310.3.peg.1310.
- ATP [cytosol] + L-Carnitine [extracellular space] + H2O [cytosol] -> ADP [cytosol] + L-Carnitine [cytosol] + H+ [cytosol] + phosphate [cytosol]. L-carnitine transport via ABC system, encoded by 657310.3.peg.1443 and 657310.3.peg.1444 and 657310.3.peg.1445 and 657310.3.peg.1446.
- cytosine [extracellular space] + H+ [extracellular space] -> cytosine [cytosol] + H+ [cytosol]. cytosine transport in via proton symport, encoded by 657310.3.peg.2249.
- ATP [cytosol] + crotonobetaine [extracellular space] + H2O [cytosol] -> ADP [cytosol] + crotonobetaine [cytosol] + H+ [cytosol] + phosphate [cytosol]. Crotono-betaine ABC transport, encoded by 657310.3.peg.924 and 657310.3.peg.925.
- D-alanine [extracellular space] + H+ [extracellular space] <-> D-alanine [cytosol] + H+ [cytosol]. D-Alanine Transport via Proton Symport, encoded by 657310.3.peg.2335 or 657310.3.peg.2335.
- ATP [cytosol] + Gemcitabine [extracellular space] + H2O [cytosol] -> ADP [cytosol] + Gemcitabine [cytosol] + H+ [cytosol] + phosphate [cytosol]. Gemcitabine (2,2-difluorodeoxycytidine) Purine nucleoside ABC transporter, encoded by 657310.3.635_22.peg or 657310.3.636_22.peg or 657310.3.637_23.peg or 657310.3.638_24.peg or 657310.3.639_25.peg.
- 2,2-Difluorodeoxyuridine [cytosol] -> 2,2-Difluorodeoxyuridine [extracellular space]. 2,2-Difluorodeoxyuridine export, encoded by 657310.3.635_22.peg or 657310.3.636_22.peg or 657310.3.637_23.peg or 657310.3.638_24.peg or 657310.3.639_25.peg.
- L-dopa [extracellular space] + Dopamine [cytosol] <-> L-dopa [cytosol] + Dopamine [extracellular space]. L-Dopa/Dopamine antiport, encoded by 657310.3.1720.peg.
- L-dopa [extracellular space] + Dopamine [cytosol] + H+ [cytosol] + Sodium [extracellular space] <-> L-dopa [cytosol] + Dopamine [extracellular space] + H+ [extracellular space] + Sodium [cytosol]. L-Dopa/Dopamine antiport via Na+ and proton, encoded by 657310.3.1719.peg.
- ATP [cytosol] + 2-deoxy-D-ribose [extracellular space] + H2O [cytosol] -> ADP [cytosol] + 2-deoxy-D-ribose [cytosol] + H+ [cytosol] + phosphate [cytosol]. Deoxyribose transport via ABC system, encoded by 657310.3.peg.1945.
- H+ [extracellular space] + D-serine [extracellular space] <-> H+ [cytosol] + D-serine [cytosol]. d_Serine transport via proton symport, encoded by 657310.3.peg.2335.
- H+ [extracellular space] + D-lactate [extracellular space] <-> H+ [cytosol] + D-lactate [cytosol]. D-Lactate Transport via Proton Symport, no gene assigned.
- H+ [cytosol] + D-lactate [extracellular space] + L-malate [cytosol] + Sodium [extracellular space] <-> H+ [extracellular space] + D-lactate [cytosol] + L-malate [extracellular space] + Sodium [cytosol]. Na+ lactate / malate H+ antiporter, encoded by 657310.3.peg.2467.
- 2 H+ [extracellular space] + L-lactate [cytosol] + L-malate [extracellular space] + Sodium [cytosol] <-> 2 H+ [cytosol] + L-lactate [extracellular space] + L-malate [cytosol] + Sodium [extracellular space]. malate-H+/na1[c]-lactate antiporter, encoded by 657310.3.peg.2467.
- L-lactate [extracellular space] <-> L-lactate [cytosol]. L-lactate reversible transport reversible, no gene assigned.
- H+ [extracellular space] + L-lactate [extracellular space] -> H+ [cytosol] + L-lactate [cytosol]. L-lactate reversible transport in via proton symport irreversible, no gene assigned.
- L-malate [extracellular space] + Sodium [extracellular space] <-> L-malate [cytosol] + Sodium [cytosol]. na1[c]/malate symporter, encoded by 657310.3.peg.2467.
- Ethanolamine [extracellular space] + H+ [extracellular space] -> Ethanolamine [cytosol] + H+ [cytosol]. Ethanolamine transport in via proton symport, encoded by 657310.3.peg.41.
- Ethanol [extracellular space] + H+ [extracellular space] <-> Ethanol [cytosol] + H+ [cytosol]. ethanol reversible transport via proton symport, no gene assigned.
- 5-Fluorocytosine [extracellular space] <-> 5-Fluorocytosine [cytosol]. 5-fluorocytosine transport via Faciliated Diffusion, no gene assigned.
- ATP [cytosol] + Fe2+ [extracellular space] + H2O [cytosol] -> ADP [cytosol] + Fe2+ [cytosol] + H+ [cytosol] + phosphate [cytosol]. iron (II) transport via ABC system, encoded by 657310.3.peg.1752.
- ATP [cytosol] + Fe3+ [extracellular space] + H2O [cytosol] -> ADP [cytosol] + Fe3+ [cytosol] + H+ [cytosol] + phosphate [cytosol]. iron (III) transport via ABC system (EC 3.6.3.30), no gene assigned.
- ATP [cytosol] + Ferrichrome [extracellular space] + H2O [cytosol] -> ADP [cytosol] + Ferrichrome [cytosol] + H+ [cytosol] + phosphate [cytosol]. Ferrichrome transport via ABC module, encoded by 657310.3.peg.2072 and 657310.3.peg.2073 and 657310.3.peg.2074 and 657310.3.peg.2075.
- ATP [cytosol] + Folate [cytosol] + H2O [cytosol] -> ADP [cytosol] + Folate [extracellular space] + H+ [cytosol] + phosphate [cytosol]. Folate Transport by ABCa11, encoded by 657310.3.1357_25.peg.
- Formate [extracellular space] <-> Formate [cytosol]. formate transport via diffusion, no gene assigned.
- D-Fructose [extracellular space] + Phosphoenolpyruvate [cytosol] -> D-Fructose 1-phosphate [cytosol] + Pyruvate [cytosol]. D-fructose transport via PEP:Pyr PTS, encoded by (657310.3.peg.1648 and 657310.3.peg.2777 and 657310.3.peg.2778 and 657310.3.peg.2779) or (657310.3.peg.1648 and 657310.3.peg.598 and 657310.3.peg.599 and 657310.3.peg.600 and 657310.3.peg.601).
- galactitol [extracellular space] + Phosphoenolpyruvate [cytosol] -> Galactitol 1-phosphate [cytosol] + Pyruvate [cytosol]. Galactitol transport via PEP:Pyr PTS, encoded by 657310.3.peg.1648 and 657310.3.peg.610.
- ATP [cytosol] + D-Galactose [extracellular space] + H2O [cytosol] -> ADP [cytosol] + D-Galactose [cytosol] + H+ [cytosol] + phosphate [cytosol]. D-galactose transport via ABC system (EC 3.6.3.17), no gene assigned.
- D-Galactose [extracellular space] <-> D-Galactose [cytosol]. Galactose Transport (Uniport), no gene assigned.
- ATP [cytosol] + gamma-butyrobetaine [extracellular space] + H2O [cytosol] -> ADP [cytosol] + gamma-butyrobetaine [cytosol] + H+ [cytosol] + phosphate [cytosol]. gbbtn[c] ABC transport, encoded by 657310.3.peg.924 and 657310.3.peg.925.
- ATP [cytosol] + D-glucose [extracellular space] + H2O [cytosol] -> ADP [cytosol] + D-glucose [cytosol] + H+ [cytosol] + phosphate [cytosol]. D-glucose transport via ABC system (EC 3.6.3.17), encoded by 657310.3.peg.1359 or (657310.3.peg.530 and 657310.3.peg.531 and 657310.3.peg.532).
- D-glucose [extracellular space] + Phosphoenolpyruvate [cytosol] -> D-Glucose 6-phosphate [cytosol] + Pyruvate [cytosol]. D-glucose transport via PEP:Pyr PTS, encoded by 657310.3.peg.1339 or (657310.3.peg.1648 and 657310.3.peg.693) or (657310.3.peg.2606 and 657310.3.peg.2607) or (657310.3.peg.2606 and 657310.3.peg.2607) or 657310.3.peg.693.
- ATP [cytosol] + L-glutamine [extracellular space] + H2O [cytosol] -> ADP [cytosol] + L-glutamine [cytosol] + H+ [cytosol] + phosphate [cytosol]. L-glutamine transport via ABC system (EC 3.6.3.21), encoded by 657310.3.98_24.peg.
- L-glutamate [extracellular space] + H+ [extracellular space] <-> L-glutamate [cytosol] + H+ [cytosol]. L-glutamate transport via proton symport, reversible, encoded by 657310.3.peg.1837.
- ATP [cytosol] + Glycyl-L-asparagine [extracellular space] + H2O [cytosol] -> ADP [cytosol] + Glycyl-L-asparagine [cytosol] + H+ [cytosol] + phosphate [cytosol]. Glycyl-L-asparagine transport via ABC system, encoded by 657310.3.peg.1028 or (657310.3.peg.1383 and 657310.3.peg.1384 and 657310.3.peg.1385 and 657310.3.peg.1388) or 657310.3.peg.1497 or 657310.3.peg.2025 or 657310.3.peg.2060 or 657310.3.peg.2070 or (657310.3.peg.2085 and 657310.3.peg.2086 and 657310.3.peg.2088 and 657310.3.peg.2089) or 657310.3.peg.228 or (657310.3.peg.2676 and 657310.3.peg.2677).
- ATP [cytosol] + Glycyl-L-aspartate [extracellular space] + H2O [cytosol] -> ADP [cytosol] + Glycyl-L-aspartate [cytosol] + H+ [cytosol] + phosphate [cytosol]. Glycyl-L-aspartate transport via ABC system, encoded by 657310.3.peg.1028 or (657310.3.peg.1383 and 657310.3.peg.1384 and 657310.3.peg.1385 and 657310.3.peg.1388) or 657310.3.peg.1497 or 657310.3.peg.2025 or 657310.3.peg.2060 or 657310.3.peg.2070 or (657310.3.peg.2085 and 657310.3.peg.2086 and 657310.3.peg.2088 and 657310.3.peg.2089) or 657310.3.peg.228 or (657310.3.peg.2676 and 657310.3.peg.2677).
- ATP [cytosol] + glycine betaine [extracellular space] + H2O [cytosol] -> ADP [cytosol] + glycine betaine [cytosol] + H+ [cytosol] + phosphate [cytosol]. Glycine betaine transport via ABC system, encoded by (657310.3.peg.1682 and 657310.3.peg.1683) or (657310.3.peg.924 and 657310.3.peg.925).
- ATP [cytosol] + Glycerol 3-phosphate [extracellular space] + H2O [cytosol] -> ADP [cytosol] + Glycerol 3-phosphate [cytosol] + H+ [cytosol] + phosphate [cytosol]. sn-Glycerol 3-phosphate transport via ABC system (EC 3.6.3.20), encoded by 657310.3.peg.1907.
- ATP [cytosol] + Gly-Cys [extracellular space] + H2O [cytosol] -> ADP [cytosol] + Gly-Cys [cytosol] + H+ [cytosol] + phosphate [cytosol]. Gly-Cys ABC transporter, encoded by 657310.3.peg.1028 or (657310.3.peg.1383 and 657310.3.peg.1384 and 657310.3.peg.1385 and 657310.3.peg.1388) or 657310.3.peg.1497 or 657310.3.peg.2025 or 657310.3.peg.2060 or 657310.3.peg.2070 or (657310.3.peg.2085 and 657310.3.peg.2086 and 657310.3.peg.2088 and 657310.3.peg.2089) or 657310.3.peg.228 or (657310.3.peg.2676 and 657310.3.peg.2677).
- Glycerol [cytosol] <-> Glycerol [extracellular space]. Glycerol Transport via Channel, encoded by 657310.3.peg.286.
- ATP [cytosol] + Glycyl-L-glutamine [extracellular space] + H2O [cytosol] -> ADP [cytosol] + Glycyl-L-glutamine [cytosol] + H+ [cytosol] + phosphate [cytosol]. Glycyl-L-glutamine transport via ABC system, encoded by 657310.3.peg.1028 or (657310.3.peg.1383 and 657310.3.peg.1384 and 657310.3.peg.1385 and 657310.3.peg.1388) or 657310.3.peg.1497 or 657310.3.peg.2025 or 657310.3.peg.2060 or 657310.3.peg.2070 or (657310.3.peg.2085 and 657310.3.peg.2086 and 657310.3.peg.2088 and 657310.3.peg.2089) or 657310.3.peg.228 or (657310.3.peg.2676 and 657310.3.peg.2677).
- ATP [cytosol] + Glycyl-L-glutamate [extracellular space] + H2O [cytosol] -> ADP [cytosol] + Glycyl-L-glutamate [cytosol] + H+ [cytosol] + phosphate [cytosol]. Glycyl-L-glutamate transport via ABC system, encoded by 657310.3.peg.1028 or (657310.3.peg.1383 and 657310.3.peg.1384 and 657310.3.peg.1385 and 657310.3.peg.1388) or 657310.3.peg.1497 or 657310.3.peg.2025 or 657310.3.peg.2060 or 657310.3.peg.2070 or (657310.3.peg.2085 and 657310.3.peg.2086 and 657310.3.peg.2088 and 657310.3.peg.2089) or 657310.3.peg.228 or (657310.3.peg.2676 and 657310.3.peg.2677).

Subsystem: Transport, extracellular